A KEGG organism pathway
Organism: Bombiscardovia apis (Prokaryotes > Bacteria > Actinomycetota > Bombiscardovia)
Derived from the reference map by orthology, which does not show that the pathway is active here.
Only part of this genome's gene assignments is listed here.

Reaction sequence 1 (genes listed for only part of it)
1. IMP => Xanthosine 5'-phosphate. IMP + NAD+ + H2O <=> Xanthosine 5'-phosphate + NADH + H+ (R01130, EC 1.1.1.205). Catalysed by IMP dehydrogenase: guaB (KIMH_11140).
2. Xanthosine 5'-phosphate => GMP. ATP + Xanthosine 5'-phosphate + Ammonia <=> AMP + Diphosphate + GMP (R01230, EC 6.3.5.2). Catalysed by GMP synthase (glutamine-hydrolysing): guaA (KIMH_06760). Alternatively: ATP + Xanthosine 5'-phosphate + L-Glutamine + H2O <=> AMP + Diphosphate + GMP + L-Glutamate (R01231, EC 6.3.5.2). Catalysed by GMP synthase (glutamine-hydrolysing): guaA.
3. GMP <=> GDP. ATP + GMP <=> ADP + GDP (R00332, EC 2.7.4.8). Catalysed by guanylate kinase: gmk (KIMH_10550).
4. GDP <=> GTP. Reaction R00330.

Reaction sequence 2 (genes listed for only part of it)
1. AMP => IMP. Reaction R00181.
2. IMP => Inosine. IMP + H2O <=> Inosine + Orthophosphate (R01126, EC 3.1.3.5). Catalysed by 5'-nucleotidase: KIMH_08480.
3. From the substrate of step 1: AMP => Adenosine. AMP + H2O <=> Adenosine + Orthophosphate (R00183, EC 3.1.3.5). Catalysed by 5'-nucleotidase: KIMH_08480.
4. Adenosine => Inosine. Adenosine + H2O <=> Inosine + Ammonia (R01560, EC 3.5.4.4). Catalysed by purine-nucleoside/S-methyl-5'-thioadenosine phosphorylase / adenosine deaminase: KIMH_13220.
5. Inosine <=> Hypoxanthine. Inosine + Orthophosphate <=> Hypoxanthine + alpha-D-Ribose 1-phosphate (R01863, EC 2.4.2.1). Catalysed by purine-nucleoside/S-methyl-5'-thioadenosine phosphorylase / adenosine deaminase: KIMH_13220.
6. Hypoxanthine => Xanthine. Reaction R01768 or R01769.
7. Xanthine => Urate. Reaction R02103 or R02107.

Reaction sequence 3 (genes listed for only part of it)
1. IMP => N6-(1,2-Dicarboxyethyl)-AMP. GTP + IMP + L-Aspartate <=> GDP + Orthophosphate + N6-(1,2-Dicarboxyethyl)-AMP (R01135, EC 6.3.4.4). Catalysed by adenylosuccinate synthase: purA (KIMH_15030).
2. N6-(1,2-Dicarboxyethyl)-AMP => AMP. N6-(1,2-Dicarboxyethyl)-AMP <=> Fumarate + AMP (R01083, EC 4.3.2.2). Catalysed by adenylosuccinate lyase: purB (KIMH_10460).
3. AMP <=> ADP. ATP + AMP <=> 2 ADP (R00127, EC 2.7.4.3). Catalysed by adenylate kinase: adk (KIMH_12460).
4. ADP <=> ATP. Reaction R00331.

Reaction sequence 4 (genes listed for only part of it)
1. GMP => Guanosine. GMP + H2O <=> Guanosine + Orthophosphate (R01227, EC 3.1.3.5). Catalysed by 5'-nucleotidase: KIMH_08480.
2. Guanosine <=> Guanine. Guanosine + Orthophosphate <=> Guanine + alpha-D-Ribose 1-phosphate (R02147, EC 2.4.2.1). Catalysed by purine-nucleoside/S-methyl-5'-thioadenosine phosphorylase / adenosine deaminase: KIMH_13220.
3. Guanine => Xanthine. Reaction R01676.
4. Xanthine => Urate. Reaction R02103 or R02107.

Further reactions
- 1-(5'-Phosphoribosyl)-5-amino-4-(N-succinocarboxamide)-imidazole <=> 1-(5'-Phosphoribosyl)-5-amino-4-imidazolecarboxamide. 1-(5'-Phosphoribosyl)-5-amino-4-(N-succinocarboxamide)-imidazole <=> Fumarate + 1-(5'-Phosphoribosyl)-5-amino-4-imidazolecarboxamide (R04559, EC 4.3.2.2). Catalysed by adenylosuccinate lyase: purB.
- D-Ribose 5-phosphate => 5-Phospho-alpha-D-ribose 1-diphosphate. ATP + D-Ribose 5-phosphate <=> AMP + 5-Phospho-alpha-D-ribose 1-diphosphate (R01049, EC 2.7.6.1). Catalysed by ribose-phosphate pyrophosphokinase: prs (KIMH_08490).
- 1-(5'-Phosphoribosyl)-5-amino-4-imidazolecarboxamide <=> 5-Amino-4-imidazolecarboxyamide. 1-(5'-Phosphoribosyl)-5-amino-4-imidazolecarboxamide + Diphosphate <=> 5-Amino-4-imidazolecarboxyamide + 5-Phospho-alpha-D-ribose 1-diphosphate (R04378, EC 2.4.2.7). Catalysed by adenine phosphoribosyltransferase: apt (KIMH_07930).
- Adenine => Hypoxanthine. Adenine + H2O <=> Hypoxanthine + Ammonia (R01244, EC 3.5.4.2). Catalysed by adenine deaminase: add (KIMH_07830).
- Hypoxanthine => IMP. IMP + Diphosphate <=> Hypoxanthine + 5-Phospho-alpha-D-ribose 1-diphosphate (R01132, EC 2.4.2.8). Catalysed by hypoxanthine phosphoribosyltransferase: hprT (KIMH_11470).
- dAMP <=> dADP. ATP + dAMP <=> ADP + dADP (R01547, EC 2.7.4.3). Catalysed by adenylate kinase: adk.
- dAMP <=> Deoxyadenosine. dAMP + H2O <=> Deoxyadenosine + Orthophosphate (R02088, EC 3.1.3.5). Catalysed by 5'-nucleotidase: KIMH_08480.
- AMP <=> Adenine. AMP + Diphosphate <=> Adenine + 5-Phospho-alpha-D-ribose 1-diphosphate (R00190, EC 2.4.2.7). Catalysed by adenine phosphoribosyltransferase: apt.
- Inosine => Hypoxanthine. Inosine + H2O <=> Hypoxanthine + D-Ribose (R01770, EC 3.2.2.2). Catalysed by inosine/uridine nucleosidase: rihB2 (KIMH_11290).
- Adenosine <=> Adenine. Adenosine + Orthophosphate <=> Adenine + alpha-D-Ribose 1-phosphate (R01561, EC 2.4.2.1). Catalysed by purine-nucleoside/S-methyl-5'-thioadenosine phosphorylase / adenosine deaminase: KIMH_13220.
- Xanthine => Xanthosine 5'-phosphate. Xanthosine 5'-phosphate + Diphosphate <=> Xanthine + 5-Phospho-alpha-D-ribose 1-diphosphate (R02142, EC 2.4.2.22, 2.4.2.8). Catalysed by hypoxanthine phosphoribosyltransferase: hprT; xanthine phosphoribosyltransferase: xpt (KIMH_06810).
- Xanthosine 5'-phosphate => Xanthosine. Xanthosine 5'-phosphate + H2O <=> Xanthosine + Orthophosphate (R02719, EC 3.1.3.5). Catalysed by 5'-nucleotidase: KIMH_08480.
- Carbamoyl phosphate => HCO3- + Ammonia. ATP + Ammonia + HCO3- <=> ADP + Carbamoyl phosphate + H2O (R00150, EC 2.7.2.2). Catalysed by carbamate kinase: arcC (KIMH_04120).
- ADP => dADP. dADP + Thioredoxin disulfide + H2O <=> Thioredoxin + ADP (R02017, EC 1.17.4.1). Catalysed by ribonucleoside-diphosphate reductase alpha chain: nrdE (KIMH_12900); ribonucleoside-diphosphate reductase beta chain: nrdF (KIMH_12890).
- ATP => 3',5'-Cyclic AMP. ATP <=> 3',5'-Cyclic AMP + Diphosphate (R00089, EC 4.6.1.1). Catalysed by adenylate cyclase: KIMH_01680.
- ATP => dATP. ATP + Formate <=> dATP + CO2 + H2O (R11634, EC 1.1.98.6). Catalysed by ribonucleoside-triphosphate reductase (formate): nrdD (KIMH_02440).
- GMP => IMP. IMP + Ammonia + NADP+ <=> GMP + NADPH + H+ (R01134, EC 1.7.1.7). Catalysed by GMP reductase: guaC (KIMH_14450).
- Guanine => GMP. GMP + Diphosphate <=> Guanine + 5-Phospho-alpha-D-ribose 1-diphosphate (R01229, EC 2.4.2.22, 2.4.2.8). Catalysed by hypoxanthine phosphoribosyltransferase: hprT; xanthine phosphoribosyltransferase: xpt.
- GDP => dGDP. dGDP + Thioredoxin disulfide + H2O <=> GDP + Thioredoxin (R02019, EC 1.17.4.1). Catalysed by ribonucleoside-diphosphate reductase alpha chain: nrdE; ribonucleoside-diphosphate reductase beta chain: nrdF.
- dGTP => dGMP. dGTP + H2O <=> dGMP + Diphosphate (R01855, EC 3.6.1.-). Catalysed by XTP/dITP diphosphohydrolase: KIMH_03300.
- dGMP <=> Deoxyguanosine. dGMP + H2O <=> Deoxyguanosine + Orthophosphate (R01968, EC 3.1.3.5). Catalysed by 5'-nucleotidase: KIMH_08480.
- dGMP <=> dGDP. ATP + dGMP <=> ADP + dGDP (R02090, EC 2.7.4.8). Catalysed by guanylate kinase: gmk.
- N6-Succino-2-amino-2'-deoxyadenylate => dZMP. N6-Succino-2-amino-2'-deoxyadenylate <=> dZMP + Fumarate (R12851, EC 4.3.2.2). Catalysed by adenylosuccinate lyase: purB.
- dZMP => dZDP. dZMP + ATP <=> dZDP + ADP (R12852, EC 2.7.4.8). Catalysed by guanylate kinase: gmk.
- dGTP => Deoxyguanosine. dGTP + H2O <=> Deoxyguanosine + Triphosphate (R01856, EC 3.1.5.1). Catalysed by dGTPase: dgt (KIMH_10730).
- GTP => Guanosine 3'-diphosphate 5'-triphosphate. ATP + GTP <=> AMP + Guanosine 3'-diphosphate 5'-triphosphate (R00429, EC 2.7.6.5). Catalysed by GTP diphosphokinase / guanosine-3',5'-bis(diphosphate) 3'-diphosphatase: relA (KIMH_08940); GTP pyrophosphokinase: relA2 (KIMH_09210).
- Guanosine 3',5'-bis(diphosphate) <=> GDP. Guanosine 3',5'-bis(diphosphate) + H2O <=> GDP + Diphosphate (R00336, EC 3.1.7.2). Catalysed by GTP diphosphokinase / guanosine-3',5'-bis(diphosphate) 3'-diphosphatase: relA.
- GTP => 3',5'-Cyclic GMP. GTP <=> 3',5'-Cyclic GMP + Diphosphate (R00434, EC 4.6.1.1). Catalysed by adenylate cyclase: KIMH_01680.
- GTP => dGTP. GTP + Formate <=> dGTP + CO2 + H2O (R11633, EC 1.1.98.6). Catalysed by ribonucleoside-triphosphate reductase (formate): nrdD.
- ITP => IMP. ITP + H2O <=> IMP + Diphosphate (R00720, EC 3.6.1.66). Catalysed by XTP/dITP diphosphohydrolase: KIMH_03300.
- alpha-D-Ribose 1-phosphate <=> D-Ribose 5-phosphate (R01057, EC 5.4.2.2). Catalysed by phosphoglucomutase: pgm (KIMH_12230).
- XTP => Xanthosine 5'-phosphate. XTP + H2O <=> Xanthosine 5'-phosphate + Diphosphate (R02720, EC 3.6.1.66). Catalysed by XTP/dITP diphosphohydrolase: KIMH_03300.
- dITP => 2'-Deoxyinosine 5'-phosphate. dITP + H2O <=> 2'-Deoxyinosine 5'-phosphate + Diphosphate (R03531, EC 3.6.1.66). Catalysed by XTP/dITP diphosphohydrolase: KIMH_03300.

This pathway is Purine metabolism - Bombiscardovia apis.
KEGG pathway bapk00230
Class: Metabolism > Nucleotide metabolism

Modules complete in this genome
- PRPP biosynthesis, ribose-5P => PRPP (M00005)
